MapMan bin: RNA biosynthesis > transcriptional regulation > transcription factor (PLATZ)
Species: Cucumis sativus L.
Database: MapMan bin assignment (PLAZA 5.0)
Identifier: 15.5.41
Parent bin: RNA biosynthesis > transcriptional regulation

Genes assigned to this bin (12):
CsaV3_1G010140 CsaV3_1G014280 CsaV3_2G003600 CsaV3_2G036660 CsaV3_3G001590 CsaV3_3G036480 CsaV3_3G049080 CsaV3_5G004000 CsaV3_5G014490 CsaV3_5G027910 CsaV3_6G009240 CsaV3_6G052850
